# Lipopolysaccharide biosynthesis - Alteromonas mediterranea U8
KEGG pathway amao00540
Organism: Alteromonas mediterranea U8 (Prokaryotes > Bacteria > other Gammaproteobacteria > Alteromonas)
Derived from the reference map by orthology, which does not show that the pathway is active here.
Class: Metabolism > Glycan biosynthesis and metabolism

KDO2-lipid A biosynthesis, Raetz pathway, LpxL-LpxM type (module M00060, partly present):
(1) UDP-N-acetyl-alpha-D-glucosamine => UDP-3-O-(3-hydroxytetradecanoyl)-N-acetylglucosamine. (3R)-3-Hydroxytetradecanoyl-[acyl-carrier protein] + UDP-N-acetyl-alpha-D-glucosamine <=> Acyl-carrier protein + UDP-3-O-(3-hydroxytetradecanoyl)-N-acetylglucosamine (R04567, EC 2.3.1.129). Catalysed by UDP-N-acetylglucosamine acyltransferase: I634_05035.
(2) UDP-3-O-(3-hydroxytetradecanoyl)-N-acetylglucosamine => UDP-3-O-(3-hydroxytetradecanoyl)-D-glucosamine. UDP-3-O-(3-hydroxytetradecanoyl)-N-acetylglucosamine + H2O <=> UDP-3-O-(3-hydroxytetradecanoyl)-D-glucosamine + Acetate (R04587, EC 3.5.1.108). Catalysed by UDP-3-O-[3-hydroxymyristoyl] N-acetylglucosamine deacetylase: lpxC (I634_14610).
(3) UDP-3-O-(3-hydroxytetradecanoyl)-D-glucosamine => UDP-2,3-bis(3-hydroxytetradecanoyl)glucosamine. UDP-3-O-(3-hydroxytetradecanoyl)-D-glucosamine + (3R)-3-Hydroxytetradecanoyl-[acyl-carrier protein] <=> UDP-2,3-bis(3-hydroxytetradecanoyl)glucosamine + Acyl-carrier protein (R04550, EC 2.3.1.191). Catalysed by UDP-3-O-[3-hydroxymyristoyl] glucosamine N-acyltransferase: I634_12835.
(4) UDP-2,3-bis(3-hydroxytetradecanoyl)glucosamine => Lipid X. UDP-2,3-bis(3-hydroxytetradecanoyl)glucosamine + H2O <=> UMP + Lipid X (R04549, EC 3.6.1.54). Catalysed by UDP-2,3-diacylglucosamine hydrolase: I634_12030.
(5) UDP-2,3-bis(3-hydroxytetradecanoyl)glucosamine + Lipid X => Lipid A disaccharide. UDP-2,3-bis(3-hydroxytetradecanoyl)glucosamine + Lipid X <=> UDP + Lipid A disaccharide (R04606, EC 2.4.1.182). Catalysed by lipid-A-disaccharide synthase: I634_05040.
(6) Lipid A disaccharide => 2,3,2'3'-Tetrakis(3-hydroxytetradecanoyl)-D-glucosaminyl-1,6-beta-D-glucosamine 1,4'-bisphosphate. ATP + Lipid A disaccharide <=> ADP + 2,3,2'3'-Tetrakis(3-hydroxytetradecanoyl)-D-glucosaminyl-1,6-beta-D-glucosamine 1,4'-bisphosphate (R04657, EC 2.7.1.130). Catalysed by tetraacyldisaccharide 4'-kinase: I634_09500.
(7) 2,3,2'3'-Tetrakis(3-hydroxytetradecanoyl)-D-glucosaminyl-1,6-beta-D-glucosamine 1,4'-bisphosphate => 3-Deoxy-D-manno-octulosonyl-lipid IV(A). 2,3,2'3'-Tetrakis(3-hydroxytetradecanoyl)-D-glucosaminyl-1,6-beta-D-glucosamine 1,4'-bisphosphate + CMP-3-deoxy-D-manno-octulosonate <=> 3-Deoxy-D-manno-octulosonyl-lipid IV(A) + CMP (R04658, EC 2.4.99.12). Catalysed by 3-deoxy-D-manno-octulosonic-acid transferase: I634_02285.
(8) 3-Deoxy-D-manno-octulosonyl-lipid IV(A) => KDO2-lipid IVA. 3-Deoxy-D-manno-octulosonyl-lipid IV(A) + CMP-3-deoxy-D-manno-octulosonate <=> KDO2-lipid IVA + CMP (R05074, EC 2.4.99.13). Catalysed by 3-deoxy-D-manno-octulosonic-acid transferase: I634_02285.
(9) KDO2-lipid IVA => Lauroyl-KDO2-lipid IV(A). Dodecanoyl-[acyl-carrier protein] + KDO2-lipid IVA <=> Lauroyl-KDO2-lipid IV(A) + Acyl-carrier protein (R05146, EC 2.3.1.241). Catalysed by Kdo2-lipid IVA lauroyltransferase/acyltransferase: I634_13670.
(10) Lauroyl-KDO2-lipid IV(A) => KDO2-lipid A. Reaction R05075. No gene is listed for this step.

Further reactions:
1-Dephospho-KDO2-lipid A => 1-PEtN-KDO2-lipid A. Phosphatidylethanolamine + 1-Dephospho-KDO2-lipid A <=> Diacylglycerol + 1-PEtN-KDO2-lipid A (R12202, EC 2.7.8.43). Catalysed by lipid A ethanolaminephosphotransferase: I634_02035.
3-Deoxy-D-manno-octulosonyl-lipid IV(A) => 4-O-Phospho-alpha-Kdo-(2->6)-lipid IVA. 3-Deoxy-D-manno-octulosonyl-lipid IV(A) + ATP <=> 4-O-Phospho-alpha-Kdo-(2->6)-lipid IVA + ADP (R09767, EC 2.7.1.166). Catalysed by 3-deoxy-D-manno-octulosonic acid kinase: I634_00275.
KDO2-lipid A => KDO2-lipid A 1-(2-aminoethyl diphosphate). Phosphatidylethanolamine + KDO2-lipid A <=> Diacylglycerol + KDO2-lipid A 1-(2-aminoethyl diphosphate) (R11555, EC 2.7.8.43). Catalysed by lipid A ethanolaminephosphotransferase: I634_02035.
KDO2-lipid A 1-(2-aminoethyl diphosphate) => KDO2-lipid A 1,4'-bis(2-aminoethyl diphosphate). Phosphatidylethanolamine + KDO2-lipid A 1-(2-aminoethyl diphosphate) <=> Diacylglycerol + KDO2-lipid A 1,4'-bis(2-aminoethyl diphosphate) (R11557, EC 2.7.8.43). Catalysed by lipid A ethanolaminephosphotransferase: I634_02035.
Octadecanoyl-[acyl-carrier protein] + H. pylori KDO2-lipid IVA <=> Stearoyl-KDO2-lipid IVA + Acyl-carrier protein (R12193, EC 2.3.1.-). Catalysed by Kdo2-lipid IVA lauroyltransferase/acyltransferase: I634_13670.
3-Deoxy-D-manno-octulosonyl-lipid IV(A) + CMP-3-deoxy-D-manno-octulosonate <=> Di[3-deoxy-D-manno-octulosonyl]-lipid IV(A) + CMP (R06285, EC 2.4.99.13). Catalysed by 3-deoxy-D-manno-octulosonic-acid transferase: I634_02285.

Other genes on the map:
I634_02280: lipopolysaccharide heptosyltransferase-1 [K02841; EC 2.4.99.23]
I634_07895: hypothetical protein
